Malonyl-CoA biosynthesis in Acidithiobacillus caldus ATCC 51756

Class: Lipid metabolism. Proteins placed by automatic annotation (unreviewed entries).

Sub-pathway: malonyl-CoA from acetyl-CoA
Step 1 of 1: biotin carboxylase (EC 6.3.4.14). Genes: Acaty_c2723 (A0A060A2W8)
  N(6)-biotinyl-L-lysyl-[protein] + hydrogencarbonate + ATP = N(6)-carboxybiotinyl-L-lysyl-[protein] + ADP + phosphate + H(+) [RHEA:13501]
Step 1 of 1: acetyl-CoA carboxytransferase (EC 2.1.3.15). Genes: accA (Acaty_c0842, A0A059ZP49), accD (Acaty_c1997, A0A059ZSP6)
  N(6)-carboxybiotinyl-L-lysyl-[protein] + acetyl-CoA = N(6)-biotinyl-L-lysyl-[protein] + malonyl-CoA [RHEA:54728]
